Organism: Deinococcus gobiensis I-0. Proteins placed by automatic annotation (unreviewed entries).

Sub-pathway: NAD(+) from deamido-NAD(+) (ammonia route)
Step 1 of 1: NAD(+) synthase (EC 6.3.1.5). Genes: nadE (DGo_CA1741, H8GWB8)
  deamido-NAD(+) + NH4(+) + ATP = AMP + diphosphate + NAD(+) + H(+) [RHEA:21188]

Sub-pathway: nicotinate D-ribonucleotide from nicotinate
Step 1 of 1: nicotinate phosphoribosyltransferase (EC 6.3.4.21). Genes: DGo_CA1833 (H8GWV4)
  5-phospho-alpha-D-ribose 1-diphosphate + nicotinate + ATP + H2O = nicotinate beta-D-ribonucleotide + ADP + phosphate + diphosphate [RHEA:36163]

Sub-pathway: quinolinate from L-kynurenine
Step 2 of 3: kynureninase (EC 3.7.1.3). Genes: DGo_CA1070 (H8GZE9)
  3-hydroxy-L-kynurenine + H2O = 3-hydroxyanthranilate + L-alanine + H(+) [RHEA:25143]
  L-kynurenine + H2O = anthranilate + L-alanine + H(+) [RHEA:16813]

Pathway: NAD(+) biosynthesis (cofactor biosynthesis) in Deinococcus gobiensis I-0.
